Organism: Winogradskyella jejuensis. Proteins placed by automatic annotation (unreviewed entries).

Member: tRNA (guanine(46)-N(7))-methyltransferase (EC 2.1.1.33). Genes: trmB (SAMN05444148_1375, A0A1M5P446)
  guanosine(46) in tRNA + S-adenosyl-L-methionine = N(7)-methylguanosine(46) in tRNA + S-adenosyl-L-homocysteine [RHEA:42708]

Pathway: N(7)-methylguanine-tRNA biosynthesis (trna modification) in Winogradskyella jejuensis.
